Pyruvate metabolism in unclassified Clostridiales 1 (metagenomic species pangenome msp_1210)
Subsystem of Gut microbiome atlas model msp_1210, a genome-scale metabolic model of unclassified Clostridiales 1 (metagenomic species pangenome msp_1210). It holds 6 reactions.
The model file names no subsystems; reactions are grouped by the subsystem or pathway that their identifiers have in BiGG, VMH, KEGG or MetaCyc, so a group may be only a fragment of its pathway.

- PPi + AMP + Phosphoenolpyruvate → ATP + Phosphate + Pyruvate + H+ in the cytosol. ATP:pyruvate,orthophosphate phosphotransferase (EC 2.7.9.1), no gene assigned.
- NAD + L-Malate ⇌ NADH + CO2 + Pyruvate in the cytosol. (S)-Malate:NADP+ oxidoreductase(oxaloacetate-decarboxylating) (EC 1.1.1.38, 1.1.1.39, 1.1.1.40, 4.1.1.3), no gene assigned.
- NADP + L-Malate ⇌ NADPH + CO2 + Pyruvate in the cytosol. (S)-Malate:NADP+ oxidoreductase(oxaloacetate-decarboxylating) (EC 1.1.1.38, 1.1.1.39, 1.1.1.40, 4.1.1.3), no gene assigned.
- Oxaloacetate + H+ → CO2 + Pyruvate in the cytosol. Oxaloacetate carboxy-lyase (EC 4.1.1.3), no gene assigned.
- H2O + (R)-S-Lactoylglutathione → GSH + H+ + D-Lactate in the cytosol. S-(2-Hydroxyacyl)glutathione hydrolase (EC 3.1.2.6), no gene assigned.
- Phosphoenolpyruvate + NDP → Pyruvate + NTP in the cytosol. NTP:pyruvate O2-phosphotransferase (EC 2.7.1.40), no gene assigned.